One subsystem of 114527.3 (emmamglass/ProbioticsAndWomensHealth), a genome-scale metabolic model of Mogibacterium diversum: 13 reactions and 15 genes.
The model file names no subsystems; reactions are grouped by the subsystem or pathway that their identifiers have in BiGG, VMH, KEGG or MetaCyc, so a group may be only a fragment of its pathway.
The model names genes by KEGG entries, such as mdv:C5Q96_02860. These are probably homologs, not this organism's own genes.

- ATP + NAD <=> NADP + ADP + H+ in the cytosol. Rxnbwi-19.X (EC 2.7.1.23), encoded by mdv:C5Q96_02860.
- Nicotinamide + H2O <=> Niacin + NH3 in the cytosol. Nicotinamidase (EC 3.5.1.19, 3.5.1.4), encoded by mdv:C5Q96_02125.
- PPi + Nicotinate ribonucleotide <=> PRPP + Niacin in the cytosol. Nicotinate Phosphoribosyltransferase (EC 2.4.2.11), encoded by aaxa:NCTC10138_01451 or mdv:C5Q96_05520.
- PRPP + Nicotinamide => PPi + Nicotinamide ribonucleotide in the cytosol. Nicotinamide-D-Ribonucleotide:Diphosphate Phospho-Alpha-D-Ribosyltransferase (EC 2.4.2.12), encoded by mdv:C5Q96_02135.
- Nicotinamide ribonucleotide + H2O <=> Nicotinate ribonucleotide + NH3 in the cytosol. Nicotinamide-D-ribonucleotide amidohydrolase (EC 3.5.1.42), encoded by mdv:C5Q96_02465.
- ATP + Nicotinate ribonucleotide => Deamido-NAD + PPi in the cytosol. Atp:Nicotinamide-Nucleotide Adenylyltransferase, Nucleus (EC 2.7.7.1, 2.7.7.18), encoded by ccel:CCDG5_0474 or gdj:Gdia_1083 or mdv:C5Q96_02710 or smf:Smon_0517.
- ATP + NH3 + Deamido-NAD => NAD + PPi + AMP + 2 H+ in the cytosol. Nad(+) Synthetase (EC 6.3.1.5, 6.3.5.1), encoded by mdv:C5Q96_05900 or mdv:C5Q96_02140.
- H2O + Nicotinate ribonucleotide => Phosphate + Nicotinate D-ribonucleoside in the cytosol. Nicotinate D-ribonucleotide phosphohydrolase (EC 3.1.3.5), encoded by mdv:C5Q96_06450 or bih:BIP78_1623.
- Nicotinate D-ribonucleoside + Phosphate <=> H+ + Niacin + Ribose 1-phosphate in the cytosol. Nicotinate D-ribonucleoside:orthophosphate ribosyltransferase (EC 2.4.2.1), encoded by ols:Olsu_1422.
- N-Ribosylnicotinamide + Phosphate <=> H+ + Nicotinamide + Ribose 1-phosphate in the cytosol. N-Ribosylnicotinamide:orthophosphate ribosyltransferase (EC 2.4.2.1), encoded by ols:Olsu_1422.
- ATP + Nicotinamide ribonucleotide <=> NAD + PPi in the cytosol. Atp:Nicotinamide-Nucleotide Adenylyltransferase, Nucleus (EC 2.7.7.1, 2.7.7.18), encoded by ccel:CCDG5_0474 or gdj:Gdia_1083 or mdv:C5Q96_02710 or smf:Smon_0517.
- ATP + N-Ribosylnicotinamide <=> ADP + H+ + Nicotinamide ribonucleotide in the cytosol. ATP:N-ribosylnicotinamide 5'-phosphotransferase (EC 2.7.1.22), encoded by smf:Smon_0517.
- H2O + Nicotinamide ribonucleotide <=> Phosphate + N-Ribosylnicotinamide in the cytosol. Nicotinamide ribonucleotide phosphohydrolase (EC 3.1.3.5), encoded by mdv:C5Q96_06450 or bih:BIP78_1623.

Subsystem: Nicotinate and nicotinamide metabolism